(R)-mevalonate degradation in Aquimarina atlantica

Class: Metabolic intermediate metabolism. Proteins placed by automatic annotation (unreviewed entries).

Sub-pathway: (S)-3-hydroxy-3-methylglutaryl-CoA from (R)-mevalonate
Step 1 of 1: hydroxymethylglutaryl-CoA reductase (EC 1.1.1.88). Genes: ATO12_07555 (A0A023BN01)
  (R)-mevalonate + 2 NAD(+) + CoA = (3S)-3-hydroxy-3-methylglutaryl-CoA + 2 NADH + 2 H(+) [RHEA:14833]
